L-ascorbate biosynthesis in Triticum aestivum

Class: Cofactor biosynthesis. Proteins placed by automatic annotation (unreviewed entries).

Member: L-gulonolactone oxidase (EC 1.1.3.8). Genes: TraesCS7A02G133700 (A0A341XS94), TraesCS1A02G103200 (A0A3B5XW31), LOC123144985 (A0A3B5Y1F1), LOC123092822 (A0A3B5YZY9), TraesCS1B02G265800 (A0A3B5Z073), LOC123179789 (A0A3B5ZMG7), LOC123169788 (A0A3B5ZVQ8), LOC123169797 (A0A3B5ZXF6), LOC123184342 (A0A3B6APM8), LOC123048285 (A0A3B6D5E2), TraesCS3A02G494700 (A0A3B6ES08), TraesCS4B02G359700 (A0A3B6IVZ1), LOC123089611 (A0A3B6IXC0), LOC123089612 (A0A3B6IXH5), LOC123094025 (A0A3B6IYC8), LOC123089614 (A0A3B6IZ60), LOC123089822 (A0A3B6J036), LOC123100631 (A0A3B6JRG8), TraesCS4D02G353500 (A0A3B6JRH3), LOC123106721 (A0A3B6KF27), LOC123107558 (A0A3B6KK08), LOC123101827 (A0A3B6KRZ4), LOC123108491 (A0A3B6KUI4), TraesCS5B02G103100 (A0A3B6LI73), LOC123116691 (A0A3B6LPZ8), LOC123116692 (A0A3B6LR86), LOC123119844 (A0A3B6MN00), TraesCS5D02G335300 (A0A3B6MUH9), LOC123131962 (A0A3B6NKT1), LOC123132483 (A0A3B6NNT3), LOC123135990 (A0A3B6PH88), LOC123136553 (A0A3B6PJL3), LOC123143483 (A0A3B6QAP8), LOC123144060 (A0A3B6QCL9), LOC123141964 (A0A3B6QLR0), TraesCS7A02G232400 (A0A3B6RHC9), LOC123147570 (A0A3B6RKK0), LOC123157605 (A0A3B6SDT8), TraesCS7B02G218900 (A0A3B6SEG9), LOC123160313 (A0A3B6SH41), LOC123155524 (A0A3B6SHL2), LOC123163995 (A0A3B6TKH3), LOC123169611 (A0A3B6TKT3), LOC123164389 (A0A3B6TPY3), LOC123097240 (A0A3B6U1J1), LOC123099264 (A0A3B6U6F0), LOC123093851 (A0A3B6U927), TraesCSU02G034500 (A0A3B6U9Q6), LOC123100765 (A0A3B6UBI8), LOC123066746 (A0A9R1FRY8)
  L-gulono-1,4-lactone + O2 = L-ascorbate + H2O2 + H(+) [RHEA:32363]
Other members. Genes: LOC123111215 (W5FJN8), LOC123120310 (W5FUB4), LOC123103035 (A0A1B1X3I2), TraesCS1D02G095600 (A0A3B5ZQ37), TraesCS5A02G538900 (A0A3B6KU63), TraesCS7A02G421500 (A0A3B6RKY5)
